Pathway: Valine, leucine and isoleucine degradation - Sporosarcina trichiuri
KEGG pathway strb00280
Organism: Sporosarcina trichiuri (Prokaryotes > Bacteria > Bacilli > Sporosarcina)
Genes are placed on KEGG's reference pathway by orthology. The organism may not use every step.
Only part of this genome's gene assignments is listed here.
Class: Metabolism > Amino acid metabolism

[Reactions]
Enzyme N6-(dihydrolipoyl)lysine => Enzyme N6-(lipoyl)lysine. Enzyme N6-(dihydrolipoyl)lysine + NAD+ <=> Enzyme N6-(lipoyl)lysine + NADH + H+ (R07618, EC 1.8.1.4). Catalysed by dihydrolipoyl dehydrogenase: lpdA (QWT68_05390), lpdA (QWT68_07725).
(S)-3-Hydroxy-3-methylglutaryl-CoA => Acetoacetate. (S)-3-Hydroxy-3-methylglutaryl-CoA <=> Acetyl-CoA + Acetoacetate (R01360, EC 4.1.3.4). Catalysed by hydroxymethylglutaryl-CoA lyase: QWT68_06615.
(S)-Methylmalonyl-CoA <=> (R)-Methylmalonyl-CoA. (R)-Methylmalonyl-CoA <=> (S)-Methylmalonyl-CoA (R02765, EC 5.1.99.1). Catalysed by methylmalonyl-CoA/ethylmalonyl-CoA epimerase: mce (QWT68_05345).
(S)-2-Methylbutanoyl-CoA => 2-Methylbut-2-enoyl-CoA. (S)-2-Methylbutanoyl-CoA + Acceptor <=> 2-Methylbut-2-enoyl-CoA + Reduced acceptor (R03172, EC 1.3.8.1). Catalysed by butyryl-CoA dehydrogenase: QWT68_10630.
2-Methylpropanoyl-CoA => 2-Methylprop-2-enoyl-CoA. 2-Methylpropanoyl-CoA + Acceptor <=> 2-Methylprop-2-enoyl-CoA + Reduced acceptor (R02661, EC 1.3.8.1). Catalysed by butyryl-CoA dehydrogenase: QWT68_10630.
